# Secondary metabolism > phenolics > flavonoid biosynthesis > aurones > aureusidin synthase

Organism: Tripterygium wilfordii
Source: MapMan bin assignment (PLAZA 5.0)

Genes assigned to this bin (2):
- TWI75G0590
- TWI75G1054

Identifier: 9.2.2.8.1
Parent bin: Secondary metabolism > phenolics > flavonoid biosynthesis > aurones
